Heme O biosynthesis in Sphingobium wenxiniae

Class: Porphyrin-containing compound metabolism. Proteins placed by automatic annotation (unreviewed entries).

Sub-pathway: heme O from protoheme
Step 1 of 1: heme o synthase (EC 2.5.1.141). Genes: ctaB (ATN00_05955, A0A0S3F410), ctaB (IQ35_02206, A0A562KCZ3)
  heme b + (2E,6E)-farnesyl diphosphate + H2O = Fe(II)-heme o + diphosphate [RHEA:28070]
